Others in Escherichia coli ERR2221227
Subsystem of AGORA2 Escherichia coli ERR2221227, a genome-scale metabolic model of Escherichia coli ERR2221227, version 2.01. It holds 4 reactions and 4 genes.

reaction | equation | compartment | EC | gene rule | PMID
Carnityl-CoA dehydratse | L-Carnitinyl-CoA <=> crotonobetainyl-CoA + H2O | cytosol | 4.2.1.149 | ERR2221227.contigs.RAST.CDS.2912 | -
2,3-dihydroxybenzoate adenylate synthase | 2,3-Dihydroxybenzoate + ATP + H+ => (2,3-Dihydroxybenzoyl)adenylate + Diphosphate | cytosol | 2.7.7.58 | ERR2221227.contigs.RAST.CDS.2561 | -
NADPH protein-disulfide oxidoreductase | NADP+ + Protein dithiol <=> H+ + NADPH + Protein disulfide | cytosol | - | ERR2221227.contigs.RAST.CDS.2117 | -
Peptide-methionine thioredoxin-disulfide S-oxidoreductase | H2O + Peptide-L-methionine + Oxidized thioredoxin <=> Peptide-L-methionine (R)-S-oxide + Reduced thioredoxin | cytosol | - | ERR2221227.contigs.RAST.CDS.4041 | -

Genes: ERR2221227.contigs.RAST.CDS.2912, ERR2221227.contigs.RAST.CDS.2561, ERR2221227.contigs.RAST.CDS.2117, ERR2221227.contigs.RAST.CDS.4041